L-methionine biosynthesis via salvage pathway in Frischella perrara

Class: Amino-acid biosynthesis. Proteins placed by automatic annotation (unreviewed entries).

Sub-pathway: S-methyl-5-thio-alpha-D-ribose 1-phosphate from S-methyl-5'-thioadenosine (hydrolase route)
Step 1 of 2: adenosylhomocysteine nucleosidase (EC 3.2.2.9); methylthioadenosine nucleosidase (EC 3.2.2.16). Genes: mtnN (FPB0191_01604, A0A0A7S1L5)
  S-methyl-5'-thioadenosine + H2O = 5-(methylsulfanyl)-D-ribose + adenine [RHEA:13617]
  5'-deoxyadenosine + H2O = 5-deoxy-D-ribose + adenine [RHEA:29859]
  S-adenosyl-L-homocysteine + H2O = S-(5-deoxy-D-ribos-5-yl)-L-homocysteine + adenine [RHEA:17805]
